Organism: Lotus japonicus
Source: MapMan bin assignment (MapMan store resource 543)

Invertase activities (20):
lotjagi1g1v0318100 lotjagi1g1v0367300 lotjagi1g1v0560500 lotjagi1g1v0674200 lotjagi1g1v0674400 lotjagi1g1v0748700 lotjagi2g1v0425800 lotjagi3g1v0026600 lotjagi3g1v0327700 lotjagi3g1v0424000 lotjagi3g1v0553400 lotjagi4g1v0208900 lotjagi4g1v0333000 lotjagi4g1v0333100 lotjagi4g1v0334400 lotjagi4g1v0404800 lotjagi5g1v0098900 lotjagi5g1v0232200 lotjagi5g1v0278300 lotjagi6g1v0224900

Synthase (8):
lotjagi1g1v0100300, lotjagi1g1v0763100, lotjagi2g1v0182900, lotjagi4g1v0320300, lotjagi5g1v0248900, lotjagi6g1v0220900, lotjagi6g1v0252200, lotjagi6g1v0346700_lc

Hexokinase (7):
lotjagi2g1v0225100, lotjagi4g1v0445000, lotjagi2g1v0225300, lotjagi5g1v0006300, lotjagi3g1v0371800, lotjagi2g1v0443600, lotjagi1g1v0095900_lc

Fructose kinase (6):
lotjagi3g1v0033000, lotjagi1g1v0093300, lotjagi5g1v0306100, lotjagi5g1v0195400, lotjagi2g1v0151600, lotjagi3g1v0499100

MapMan bin: Carbohydrate metabolism > sucrose metabolism > degradation
Identifier: 3.1.4
Parent bin: Carbohydrate metabolism > sucrose metabolism
Child terms with annotated genes: Carbohydrate metabolism > sucrose metabolism > degradation > invertase activities (20); Carbohydrate metabolism > sucrose metabolism > degradation > sucrose synthase (8); Carbohydrate metabolism > sucrose metabolism > degradation > hexokinase (7); Carbohydrate metabolism > sucrose metabolism > degradation > fructose kinase (6)
